Kif26b
Organism: Rattus norvegicus (translated from human by orthology)
Evidence: text mining, prediction, high-throughput screens or automatic expansion of pathway diagrams; not curated as such by hand
Identifier: D4ADC4

Text-mined or predicted regulation:
- Egr1 regulates transcription of Kif26b [PAZAR, DoRothEA confidence D; PMID 20690147]
- Runx1 regulates transcription of Kif26b [PAZAR, DoRothEA confidence D; PMID 20019798]
- Transcription factors without a cited paper, each regulates transcription of Kif26b: A0A8I5ZMQ8, E2f4, Esr1, Fos, Foxa1, Foxp1, Gata3, Hnf4a, Prdm14, Tfap2c [PAZAR, DoRothEA confidence D]; A6HL66, E2f6, Fli1, Hhex, Mafg, Setdb1, Thap1 [ReMap, DoRothEA confidence D]; A6IHU9 [HOCOMOCO, PAZAR, DoRothEA confidence C]